# RrC11268_p1 targets

Organism: Raphanus raphanistrum
Source: PlantRegMap
Method: promoter scan with the factor's binding motif, no further support

Genes with the motif in their promoter (562):
RrC25651_p1, RrC606_p3, RrC2395_p4, RrC155_p4, RrC219_p5, RrC3117_p3, RrC2212_p1, RrC12026_p1, RrC17264_p2, RrC11638_p1, RrC4291_p3, RrC644_p6, RrC23865_p1, RrC5558_p1, RrC1832_p4, RrC8692_p1, RrC15621_p1, RrC14985_p1, RrC5657_p2, RrC12863_p1, RrC28192_p1, RrC1575_p3, RrC365_p11, RrC1219_p1, RrC4068_p1,
RrC1303_p2, RrC761_p7, RrC18094_p1, RrC936_p6, RrC22414_p1, RrC5063_p4, RrC19_p5, RrC1307_p5, RrC1169_p2, RrC1023_p3, RrC4296_p3, RrC769_p2, RrC18957_p1, RrC1462_p3, RrC5313_p2, RrC3888_p3, RrC1921_p2, RrC10163_p1, RrC40085_p2, RrC11975_p1, RrC4757_p2, RrC14437_p3, RrC1681_p1, RrC3751_p3, RrC13310_p1,
RrC699_p1, RrC25194_p1, RrC12354_p2, RrC27291_p1, RrC5957_p2, RrC172_p3, RrC310_p10, RrC6453_p1, RrC21163_p1, RrC997_p2, RrC8189_p1, RrC4766_p4, RrC545_p4, RrC9509_p1, RrC9275_p3, RrC26516_p1, RrC3715_p2, RrC8197_p2, RrC7810_p1, RrC5137_p1, RrC7612_p2, RrC473_p5, RrC521_p2, RrC8044_p2, RrC2958_p2,
RrC203_p4, RrC4247_p3, RrC390_p2, RrC381_p2, RrC2412_p1, RrC25182_p1, RrC5310_p4, RrC2605_p3, RrC328_p1, RrC1118_p6, RrC4058_p5, RrC4626_p1, RrC49122_p1, RrC780_p3, RrC820_p2, RrC1832_p5, RrC5220_p2, RrC3589_p1, RrC6966_p2, RrC6248_p2, RrC1033_p6, RrC953_p3, RrC521_p3, RrC10302_p1, RrC509_p2,
RrC6_p10, RrC63_p8, RrC16258_p1, RrC3345_p2, RrC4693_p2, RrC2244_p1, RrC5859_p1, RrC21986_p1, RrC46945_p1, RrC8450_p2, RrC9240_p1, RrC94_p2, RrC14465_p1, RrC9055_p1, RrC788_p4, RrC4071_p1, RrC435_p6, RrC32007_p1, RrC3087_p2, RrC340_p11, RrC5830_p2, RrC5904_p2, RrC8850_p2, RrC6372_p1, RrC2697_p1,
RrC2350_p3, RrC15731_p1, RrC2826_p1, RrC29285_p1, RrC1305_p1, RrC2436_p3, RrC9275_p2, RrC1557_p1, RrC2313_p3, RrC3095_p1, RrC7760_p1, RrC2132_p3, RrC3970_p2, RrC24554_p1, RrC12_p2, RrC5094_p1, RrC19045_p2, RrC5925_p4, RrC23797_p3, RrC2830_p1, RrC647_p6, RrC939_p2, RrC20668_p2, RrC16128_p1, RrC12549_p1,
RrC1691_p1, RrC1623_p2, RrC520_p4, RrC1645_p5, RrC61488_p1, RrC982_p5, RrC2215_p3, RrC1256_p1, RrC16887_p2, RrC2533_p2, RrC3516_p1, RrC990_p7, RrC4993_p2, RrC12135_p2, RrC2188_p2, RrC800_p4, RrC118_p3, RrC2211_p1, RrC28355_p1, RrC859_p7, RrC27639_p1, RrC5839_p1, RrC2047_p3, RrC18466_p1, RrC2604_p2,
RrC1266_p4, RrC15105_p1, RrC23551_p1, RrC2015_p1, RrC5376_p2, RrC1121_p4, RrC4240_p3, RrC2665_p1, RrC21652_p1, RrC3290_p5, RrC7281_p1, RrC25994_p1, RrC7581_p2, RrC2687_p4, RrC4622_p1, RrC1752_p1, RrC12065_p1, RrC30395_p1, RrC1172_p3, RrC4543_p4, RrC3757_p3, RrC17866_p1, RrC1424_p2, RrC12767_p1, RrC3177_p2,
RrC271_p2, RrC196_p9, RrC30_p9, RrC352_p1, RrC8258_p3, RrC761_p5, RrC38484_p1, RrC12743_p1, RrC5661_p1, RrC16415_p1, RrC2467_p3, RrC17527_p1, RrC4137_p3, RrC7229_p2, RrC1175_p4, RrC1756_p1, RrC35523_p1, RrC3480_p3, RrC24199_p1, RrC1779_p2, RrC3198_p3, RrC8281_p2, RrC46_p13, RrC1672_p4, RrC3619_p1,
RrC4319_p2, RrC4952_p3, RrC1085_p2, RrC12782_p2, RrC6444_p1, RrC3886_p4, RrC3917_p5, RrC18143_p1, RrC5623_p3, RrC718_p4, RrC1064_p2, RrC16409_p1, RrC2793_p2, RrC2199_p3, RrC1633_p1, RrC19095_p1, RrC6938_p2, RrC2739_p2, RrC3309_p2, RrC37013_p1, RrC11960_p1, RrC684_p6, RrC1750_p4, RrC6528_p2, RrC900_p3,
RrC10154_p1, RrC555_p2, RrC3376_p3, RrC650_p10, RrC299_p3, RrC78_p4, RrC349_p1, RrC10538_p1, RrC5149_p2, RrC2251_p1, RrC4570_p2, RrC45772_p1, RrC10196_p1, RrC1093_p2, RrC21487_p1, RrC682_p4, RrC2290_p4, RrC21788_p1, RrC9352_p2, RrC31128_p1, RrC8695_p1, RrC13936_p1, RrC598_p4, RrC109_p1, RrC11040_p2,
RrC1767_p6, RrC7520_p1, RrC4469_p2, RrC1957_p4, RrC1770_p5, RrC6667_p1, RrC8552_p1, RrC2674_p2, RrC6101_p1, RrC460_p3, RrC488_p1, RrC310_p1, RrC15387_p1, RrC77_p10, RrC6668_p1, RrC813_p2, RrC4037_p2, RrC19_p4, RrC2559_p2, RrC8016_p1, RrC17354_p1, RrC4720_p1, RrC1469_p5, RrC1479_p5, RrC5595_p2,
RrC2006_p1, RrC9201_p4, RrC8628_p1, RrC2694_p2, RrC727_p6, RrC205_p6, RrC2381_p2, RrC1479_p4, RrC6814_p1, RrC4513_p2, RrC11256_p1, RrC44438_p1, RrC15340_p1, RrC240_p4, RrC18953_p2, RrC11040_p1, RrC249_p5, RrC7670_p2, RrC10272_p1, RrC338_p3, RrC4082_p2, RrC658_p3, RrC9668_p1, RrC12792_p1, RrC14127_p2,
RrC956_p3, RrC6511_p1, RrC2321_p1, RrC7590_p2, RrC1117_p4, RrC11263_p1, RrC7425_p2, RrC4688_p2, RrC11598_p1, RrC6071_p2, RrC27374_p1, RrC17468_p1, RrC16393_p1, RrC9687_p1, RrC7369_p3, RrC17749_p2, RrC4407_p1, RrC647_p7, RrC463_p2, RrC21424_p1, RrC1970_p4, RrC2526_p4, RrC3249_p1, RrC37387_p1, RrC63_p7,
RrC13861_p1, RrC8404_p2, RrC18219_p1, RrC1572_p5, RrC5424_p2, RrC11993_p1, RrC2292_p7, RrC7491_p2, RrC15589_p1, RrC2911_p3, RrC1369_p3, RrC1536_p3, RrC8992_p1, RrC32_p12, RrC1351_p6, RrC1067_p3, RrC13470_p1, RrC25501_p1, RrC445_p7, RrC1428_p3, RrC10860_p1, RrC5899_p2, RrC5043_p2, RrC7996_p1, RrC644_p5,
RrC7574_p2, RrC5489_p1, RrC7330_p2, RrC6399_p2, RrC2403_p3, RrC18250_p1, RrC35230_p1, RrC442_p6, RrC24533_p1, RrC5618_p1, RrC10087_p1, RrC1822_p5, RrC9055_p3, RrC3821_p2, RrC3208_p1, RrC4938_p1, RrC23598_p1, RrC957_p1, RrC4530_p2, RrC18218_p1, RrC18827_p1, RrC455_p1, RrC5801_p4, RrC4855_p1, RrC9392_p1,
RrC941_p1, RrC3111_p1, RrC6873_p1, RrC81_p8, RrC15891_p1, RrC29005_p1, RrC529_p4, RrC9913_p1, RrC1340_p2, RrC28205_p1, RrC1469_p1, RrC8765_p1, RrC4961_p1, RrC11505_p2, RrC23697_p1, RrC103_p5, RrC27733_p1, RrC12846_p2, RrC351_p7, RrC5021_p1, RrC23867_p1, RrC31920_p1, RrC9807_p2, RrC22647_p2, RrC1097_p2,
RrC3153_p6, RrC1514_p5, RrC734_p5, RrC19443_p1, RrC13640_p2, RrC13593_p1, RrC20425_p1, RrC4492_p2, RrC35111_p1, RrC27296_p1, RrC1829_p4, RrC1740_p2, RrC10087_p2, RrC10399_p1, RrC13308_p1, RrC411_p4, RrC418_p10, RrC14437_p2, RrC1018_p2, RrC8009_p1, RrC15454_p1, RrC468_p4, RrC1130_p2, RrC3886_p3, RrC19239_p1,
RrC5282_p2, RrC2894_p4, RrC5292_p1, RrC429_p6, RrC9_p5, RrC4403_p2, RrC5747_p1, RrC5345_p1, RrC2843_p2, RrC1789_p4, RrC7488_p2, RrC678_p6, RrC7677_p2, RrC21711_p1, RrC21561_p2, RrC16475_p2, RrC23622_p1, RrC5063_p1, RrC29242_p1, RrC12446_p2, RrC14219_p3, RrC831_p4, RrC1853_p7, RrC6934_p2, RrC10281_p1,
RrC6808_p1, RrC2604_p1, RrC1381_p1, RrC7143_p1, RrC36217_p1, RrC5076_p3, RrC161_p3, RrC16782_p1, RrC2140_p2, RrC286_p4, RrC5345_p2, RrC24951_p1, RrC3380_p1, RrC20584_p1, RrC5618_p2, RrC6775_p3, RrC1958_p1, RrC2439_p1, RrC108_p6, RrC2518_p4, RrC555_p5, RrC5099_p1, RrC27282_p1, RrC21019_p1, RrC16709_p2,
RrC4257_p2, RrC17406_p2, RrC19640_p1, RrC2674_p1, RrC2246_p2, RrC24278_p1, RrC4298_p1, RrC1349_p3, RrC153_p1, RrC12292_p2, RrC43352_p1, RrC895_p2, RrC14140_p2, RrC6_p4, RrC6228_p2, RrC3701_p2, RrC33679_p1, RrC4356_p1, RrC1392_p2, RrC11_p16, RrC12888_p1, RrC1905_p3, RrC54_p12, RrC5086_p3, RrC3414_p1,
RrC1273_p2, RrC3517_p2, RrC606_p11, RrC822_p1, RrC3888_p4, RrC4766_p3, RrC8168_p2, RrC3988_p1, RrC16933_p1, RrC10159_p1, RrC6769_p1, RrC25483_p1, RrC32_p5, RrC4_p5, RrC21561_p1, RrC13317_p1, RrC8277_p1, RrC155_p5, RrC644_p7, RrC963_p2, RrC227_p3, RrC1067_p4, RrC3095_p2, RrC1141_p5, RrC310_p9,
RrC322_p5, RrC5689_p1, RrC4072_p3, RrC7879_p1, RrC587_p5, RrC11518_p1, RrC6443_p2, RrC1094_p6, RrC5228_p3, RrC9319_p2, RrC4509_p1, RrC10582_p1
